# Protein homeostasis > ubiquitin-proteasome system > 26S proteasome > 19S regulatory particle > ATPase components > regulatory component RPT4

Organism: Fragaria vesca
Source: MapMan bin assignment (PLAZA 5.0)

Genes assigned to this bin (2):
- FvH4_2g09670
- FvH4_2g09690

Identifier: 19.2.5.2.1.4
Parent bin: Protein homeostasis > ubiquitin-proteasome system > 26S proteasome > 19S regulatory particle > ATPase components
